Organism: Beta vulgaris subsp. vulgaris
Source: MapMan bin assignment (MapMan store resource 534)

Genes assigned to this bin (1):
- bv3_056630_pkeo

MapMan bin: Nucleotide metabolism > purines > catabolism > ureidoglycolate amidohydrolase
Identifier: 6.1.5.10
Parent bin: Nucleotide metabolism > purines > catabolism
